beta-Alanine metabolism in Microbulbifer aggregans
Subsystem of 1769779.3 (emmamglass/ProbioticsAndWomensHealth), a genome-scale metabolic model of Microbulbifer aggregans. It holds 8 reactions and 22 genes.
The model file names no subsystems; reactions are grouped by the subsystem or pathway that their identifiers have in BiGG, VMH, KEGG or MetaCyc, so a group may be only a fragment of its pathway.
The model names genes by KEGG entries, such as anx:ACH33_09500. These are probably homologs, not this organism's own genes.

- 3-Hydroxypropanoyl-CoA ⇌ H2O + Acrylyl-CoA in the cytosol. 3-Hydroxypropionyl-CoA hydro-lyase (EC 4.2.1.116, 4.2.1.17), encoded by anx:ACH33_09500 or dex:HWD60_13890 or micc:AUP74_00506 or micc:AUP74_02257 or micc:AUP74_03056.
- Acrylyl-CoA + FADH2 → FAD + Propionyl-CoA in the cytosol. Propanoyl-Coa:(Acceptor) 2,3-Oxidoreductase (EC 1.3.99.3), encoded by tbh:Tbon_09115 or rpt:Rpal_0885 or fre:Franean1_4497 or micc:AUP74_02052 or tmo:TMO_0697 or micc:AUP74_02726 or bme:BMEII0495.
- H+ + Malonyl-CoA → CO2 + Acetyl-CoA in the cytosol. Malonyl-CoA Decarboxylase (EC 4.1.1.9), encoded by sme:SMa0151.
- NAD + CoA + 3-Oxopropanoate ⇌ NADH + CO2 + Acetyl-CoA in the cytosol. 3-Oxopropanoate:NAD+ oxidoreductase (decarboxylating, (EC 1.2.1.18, 1.2.1.27), encoded by micc:AUP74_00533 or micc:AUP74_02109.
- NADP + CoA + 3-Oxopropanoate ⇌ NADPH + CO2 + Acetyl-CoA in the cytosol. 3-Oxopropanoate:NADP+ oxidoreductase (decarboxylating, (EC 1.2.1.18), encoded by micc:AUP74_00533 or micc:AUP74_02109.
- L-Alanine + 3-Oxopropanoate ⇌ beta-Alanine + Pyruvate in the cytosol. Beta-Alanine--Pyruvate Aminotransferase (EC 2.6.1.18), encoded by micc:AUP74_00557 or micc:AUP74_00532.
- Pantoate + ATP + beta-Alanine → PAN + PPi + AMP + 2 H+ in the cytosol. Pantoate:Beta-Alanine Ligase (Amp-Forming) (EC 6.3.2.1), encoded by micc:AUP74_01213.
- 3-Aminopropanal + H2O + NAD ⇌ NADH + 2 H+ + beta-Alanine in the cytosol. 3-aminopropanal:NAD+ oxidoreductase (EC 1.2.1.-, 1.2.1.19, 1.2.1.3), encoded by sld:T261_0279 or micc:AUP74_03191 or micc:AUP74_00937 or micc:AUP74_01927.

Genes: tbh:Tbon_09115, rpt:Rpal_0885, fre:Franean1_4497, micc:AUP74_02052, tmo:TMO_0697, micc:AUP74_02726, bme:BMEII0495, anx:ACH33_09500, dex:HWD60_13890, micc:AUP74_00506, micc:AUP74_02257, micc:AUP74_03056, sme:SMa0151, micc:AUP74_00557, micc:AUP74_00532, micc:AUP74_01213, sld:T261_0279, micc:AUP74_03191, micc:AUP74_00937, micc:AUP74_01927, micc:AUP74_00533, micc:AUP74_02109